Cobalamin transport and metabolism - Clavelina lepadiformis (light-bulb sea squirt)
KEGG pathway clep04980
Organism: Clavelina lepadiformis (light-bulb sea squirt) (Eukaryotes > Animals > other Chordates > Tunicates)
Projected from a reference pathway through KEGG orthologs, so not all of it need apply to this organism.
Only part of this genome's gene assignments is listed here.
Class: Organismal Systems > Digestive system

Interactions and regulation (reference wiring, genes placed by orthology):
* Key: -> activation, -| inhibition, => induced expression, =| repressed expression, --- binding, -+- dissociation, ..> indirect effect, -/- lost interaction, ... state change.
* 143461771 [TCN1] --- Cyanocobalamin/Methylcobalamin/Cobamide coenzyme
* 143450131 [ZNF143_76] --- 143448886 [HCFC1]
* 143448886 [HCFC1] => 143445337 [MMACHC]
* 143459339 [MMAB] -> Cob(II)alamin (binding/association)
* Cobamide coenzyme -> 143465367 [MUT]
* Cobamide coenzyme --- 143459079 [MMAA]
* 143459079 [MMAA] --- 143465367 [MUT]
* 143461770 [TCN2]/143461774 [TCN2] --- Cyanocobalamin/Methylcobalamin/Cobamide coenzyme
* 143461770 [TCN2]/143461774 [TCN2] -+- Cyanocobalamin/Methylcobalamin/Cobamide coenzyme
* Hydroxocobalamin/Cyanocobalamin/Methylcobalamin -> 143445337 [MMACHC] (binding/association)
* Cob(II)alamin --- 143470432 [MMADHC]
* Cob(II)alamin -> 143470432 [MMADHC] (binding/association)
* 143470432 [MMADHC] ... Cob(II)alamin

Genes:
* 143459732: 5-methyltetrahydrofolate--homocysteine methyltransferase [K00548; EC 2.1.1.13]
* 143459339: cob(I)alamin adenosyltransferase [K00798; EC 2.5.1.17]
* 143465367: methylmalonyl-CoA mutase [K01847; EC 5.4.99.2]
* 143446485: ATP-binding cassette, subfamily D (ALD), member 4 [K05678; EC 7.6.2.8]
* 143459079: GTPase [K07588; EC 3.6.5.-]
* 143462935: peroxiredoxin 1 [K13279; EC 1.11.1.24]
* 143449036: LMBR1 domain-containing protein 1 [K14617]
* 143445337: cyanocobalamin reductase (cyanide-eliminating) / alkylcobalamin dealkylase [K14618; EC 1.16.1.6, 2.5.1.151]
* 143461770: transcobalamin-1-like [K14619]
* 143461774: transcobalamin-2-like [K14619]
* 143448886: host cell factor 1 [K14966]
* 143450131: zinc finger protein 143/76 [K20828]
* 143461771: transcobalamin-1-like [K25741]
* 143470432: cobalamin trafficking protein CblD [K26006]
